Protein lipoylation via endogenous pathway in Antarctobacter albus

Class: Protein modification. Proteins placed by automatic annotation (unreviewed entries).

Sub-pathway: protein N(6)-(lipoyl)lysine from octanoyl-[acyl-carrier-protein]
Step 1 of 2: lipoyl(octanoyl) transferase (EC 2.3.1.181). Genes: lipB (OA50_03679, A0A0B3RYF6)
  octanoyl-[ACP] + L-lysyl-[protein] = N(6)-octanoyl-L-lysyl-[protein] + holo-[ACP] + H(+) [RHEA:17665]
Step 2 of 2: lipoyl synthase (EC 2.8.1.8). Genes: lipA (OA50_01735, A0A0B3SAP0)
  [[Fe-S] cluster scaffold protein carrying a second [4Fe-4S](2+) cluster] + N(6)-octanoyl-L-lysyl-[protein] + 2 oxidized [2Fe-2S]-[ferredoxin] + 2 S-adenosyl-L-methionine + 4 H(+) = [[Fe-S] cluster scaffold protein] + N(6)-[(R)-dihydrolipoyl]-L-lysyl-[protein] + 4 Fe(3+) + 2 hydrogen sulfide + 2 5'-deoxyadenosine + 2 L-methionine + 2 reduced [2Fe-2S]-[ferredoxin] [RHEA:16585]
